# Lipid metabolism > sphingolipid biosynthesis > glycosylinositol phosphorylceramide (GIPC) biosynthesis > GIPC N-acetylglucosamine transferase (GINT1)

Organism: Triticum aestivum
Source: MapMan bin assignment (PLAZA 5.0)

Genes assigned to this bin (6):
LOC123090690, LOC123095707, LOC123142706, LOC123065089, LOC123182816, LOC123087267

Identifier: 5.4.14.4
Parent bin: Lipid metabolism > sphingolipid biosynthesis > glycosylinositol phosphorylceramide (GIPC) biosynthesis
